L-lysine degradation via saccharopine pathway in Novosphingobium subterraneum

Class: Amino-acid degradation. Proteins placed by automatic annotation (unreviewed entries).

Sub-pathway: glutaryl-CoA from L-lysine
Step 6 of 6: dihydrolipoyllysine-residue succinyltransferase (EC 2.3.1.61). Genes: NJ75_03842 (A0A0B9A1I9)
  N(6)-[(R)-dihydrolipoyl]-L-lysyl-[protein] + succinyl-CoA = N(6)-[(R)-S(8)-succinyldihydrolipoyl]-L-lysyl-[protein] + CoA [RHEA:15213]
